# Cell cycle > mitosis and meiosis > meiotic recombination > meiotic double strand break initiation > meiotic topoisomerase-VI complex > accessory component (RHL1)

Organism: Chondrus crispus
Source: MapMan bin assignment (Mercator4 X4, Ensembl Plants 39)

Genes assigned to this bin (1):
- CHC_T00002354001 (hypothetical protein)

Identifier: 13.3.6.2.1.4
Parent bin: Cell cycle > mitosis and meiosis > meiotic recombination > meiotic double strand break initiation > meiotic topoisomerase-VI complex
